Riboflavin metabolism - Populus euphratica (Euphrates poplar)
KEGG pathway peu00740
Organism: Populus euphratica (Euphrates poplar) (Eukaryotes > Plants > Eudicots > Willow family)
The steps and any description are KEGG's general ones. This genome's genes are matched to them by orthology.
Class: Metabolism > Metabolism of cofactors and vitamins

Riboflavin biosynthesis, plants and bacteria, GTP => riboflavin/FMN/FAD (module M00125, complete in this genome)
1) GTP => 2,5-Diamino-6-(5-phospho-D-ribosylamino)pyrimidin-4(3H)-one. GTP + 4 H2O <=> Formate + 2,5-Diamino-6-(5-phospho-D-ribosylamino)pyrimidin-4(3H)-one + 2 Orthophosphate (R00425, EC 3.5.4.25). Catalysed by 3,4-dihydroxy 2-butanone 4-phosphate synthase / GTP cyclohydrolase II: RIBA3 (105107915), 105138647, 105124495, GCH (105140551).
2) 2,5-Diamino-6-(5-phospho-D-ribosylamino)pyrimidin-4(3H)-one => 5-Amino-6-(5'-phosphoribosylamino)uracil. 2,5-Diamino-6-(5-phospho-D-ribosylamino)pyrimidin-4(3H)-one + H2O <=> 5-Amino-6-(5'-phosphoribosylamino)uracil + Ammonia (R03459, EC 3.5.4.26). Catalysed by diaminohydroxyphosphoribosylaminopyrimidine deaminase / 5-amino-6-(5-phosphoribosylamino)uracil reductase: 105112806, 105124876.
3) 5-Amino-6-(5'-phosphoribosylamino)uracil => 5-Amino-6-(5'-phospho-D-ribitylamino)uracil. 5-Amino-6-(5'-phospho-D-ribitylamino)uracil + NADP+ <=> 5-Amino-6-(5'-phosphoribosylamino)uracil + NADPH + H+ (R03458, EC 1.1.1.193). Catalysed by diaminohydroxyphosphoribosylaminopyrimidine deaminase / 5-amino-6-(5-phosphoribosylamino)uracil reductase: 105112806, 105124876.
4) 5-Amino-6-(5'-phospho-D-ribitylamino)uracil => 5-Amino-6-(1-D-ribitylamino)uracil. 5-Amino-6-(5'-phospho-D-ribitylamino)uracil + H2O <=> 5-Amino-6-(1-D-ribitylamino)uracil + Orthophosphate (R07280, EC 3.1.3.104). Catalysed by FMN hydrolase / 5-amino-6-(5-phospho-D-ribitylamino)uracil phosphatase: FHY1 (105115125); 5-amino-6-(5-phospho-D-ribitylamino)uracil phosphatase: 105124384, 105129053.
5) New starting compound: D-Ribulose 5-phosphate => L-3,4-Dihydroxybutan-2-one 4-phosphate. D-Ribulose 5-phosphate <=> L-3,4-Dihydroxybutan-2-one 4-phosphate + Formate (R07281, EC 4.1.99.12). Catalysed by 3,4-dihydroxy 2-butanone 4-phosphate synthase / GTP cyclohydrolase II: RIBA3, 105138647, 105124495, GCH.
6) 5-Amino-6-(1-D-ribitylamino)uracil + L-3,4-Dihydroxybutan-2-one 4-phosphate => 6,7-Dimethyl-8-(D-ribityl)lumazine. 5-Amino-6-(1-D-ribitylamino)uracil + L-3,4-Dihydroxybutan-2-one 4-phosphate <=> 6,7-Dimethyl-8-(D-ribityl)lumazine + 2 H2O + Orthophosphate (R04457, EC 2.5.1.78). Catalysed by 6,7-dimethyl-8-ribityllumazine synthase: COS1 (105111019).
7) 6,7-Dimethyl-8-(D-ribityl)lumazine => Riboflavin. 2 6,7-Dimethyl-8-(D-ribityl)lumazine <=> Riboflavin + 5-Amino-6-(1-D-ribitylamino)uracil (R00066, EC 2.5.1.9). Catalysed by riboflavin synthase: 105134568, 105109784.
8) Riboflavin => FMN. ATP + Riboflavin <=> ADP + FMN (R00549, EC 2.7.1.26). Catalysed by riboflavin kinase / FMN hydrolase: 105114215, 105114223, 105127740.
9) FMN => FAD. ATP + FMN <=> Diphosphate + FAD (R00161, EC 2.7.7.2). Catalysed by FAD synthetase: 105114346, 105118239.

Further reactions
* FMN => Riboflavin. FMN + H2O <=> Riboflavin + Orthophosphate (R00548, EC 3.1.3.102, 3.1.3.2). Catalysed by tartrate-resistant acid phosphatase type 5: 105142040, 105115813, 105142053, 105110431, 105110434, 105125770, 105123718; FMN hydrolase / 5-amino-6-(5-phospho-D-ribitylamino)uracil phosphatase: FHY1; riboflavin kinase / FMN hydrolase: 105114215, 105114223, 105127740.
* FAD => FMN. FAD + H2O <=> AMP + FMN (R00160, EC 3.6.1.18, 3.6.1.9). Catalysed by ectonucleotide pyrophosphatase/phosphodiesterase family member 1/3: 105117405, 105117899; ADP-ribose/FAD diphosphatase: 105131764, 105111228, 105117323.
* Prenol => Dimethylallyl phosphate. Prenol + ATP <=> Dimethylallyl phosphate + ADP (R12897, EC 2.7.1.-). Catalysed by hydroxyethylthiazole kinase: 105109225, 105122988.

Modules complete in this genome
* Riboflavin biosynthesis, plants and bacteria, GTP => riboflavin/FMN/FAD (M00125)
